Pathway: Autophagy - animal - Pollicipes pollicipes (gooseneck barnacle)
KEGG pathway ppoi04140
Organism: Pollicipes pollicipes (gooseneck barnacle) (Eukaryotes > Animals > other Arthropods > Crustaceans)
Genes are placed on KEGG's reference pathway by orthology. The organism may not use every step.
Class: Cellular Processes > Transport and catabolism

Interactions and regulation (reference wiring, genes placed by orthology)
  Key: -> activation, -| inhibition, => induced expression, =| repressed expression, --- binding, -+- dissociation, ..> indirect effect, -/- lost interaction, ... state change.
  119107572 [INS] -> chico
  119107572 [INS] -> 119096857 [MRAS]/119092692 [RRAS2] (indirect effect)
  chico -> Pi3K92E group (Pi3K92E, Pi3K21B, 119096610 [PIK3CA_B_D], 119096930 [PIK3CA_B_D])
  Pi3K92E group -> Phosphatidylinositol-3,4,5-trisphosphate (phosphorylation)
  Phosphatidylinositol-3,4,5-trisphosphate -> 119113667 [PDPK1]/119113668 [PDPK1]
  119113667 [PDPK1]/119113668 [PDPK1] -> Akt/119099455 [AKT] (phosphorylation)
  Akt/119099455 [AKT] -| the complex of gig + Tsc1 (phosphorylation)
  the complex of gig + Tsc1 -| 119111992 [RHEB]/119112922 [RHEB]
  119111992 [RHEB]/119112922 [RHEB] -> the complex of raptor + 119096573 [MTOR]/119096884 [MTOR]
  the complex of raptor + 119096573 [MTOR]/119096884 [MTOR] -> 119091690 [IGBP1]; 119110259 [RPS6KB]
  the complex of raptor + 119096573 [MTOR]/119096884 [MTOR] -| Atg1; Atg13 (phosphorylation)
  119110259 [RPS6KB] -| chico (indirect effect)
  119091690 [IGBP1] -> mts
  mts -| Atg1 (dephosphorylation)
  Atg1 -> 119093513 [ATG2]; Atg17; Atg13; Atg6 (phosphorylation)
  Atg1 -> Atg14
  Atg1 --- Atg101
  Atg13 -> Atg9; Atg14; Tango5
  Atg13 --- Atg17; Atg101
  Tango5 -> Atg6
  Atg6 -> Pi3K59F/119102932 [PIK3C3]
  Pi3K59F/119102932 [PIK3C3] -> 1-Phosphatidyl-D-myo-inositol (phosphorylation)
  Atg14 --- Atg6
  119093513 [ATG2] --- 119095611 [WIPI1_2]
  119096857 [MRAS]/119092692 [RRAS2] -> 119113667 [PDPK1]/119113668 [PDPK1] (indirect effect)
  119090651 [PTEN]/119091105 [PTEN]/119094328 [PTEN] -| Phosphatidylinositol-3,4,5-trisphosphate (dephosphorylation)
  Dsor1/119095029 [MAP2K1] -> 119109131 [ERK]/119109133 [ERK] (phosphorylation)
  119109131 [ERK]/119109133 [ERK] -> the complex of gig + Tsc1 (phosphorylation)
  Rab39/119111039 [RAB8A]/119111041 [RAB8A] --- GDP
  Rab39/119111039 [RAB8A]/119111041 [RAB8A] --- GTP
  Rab39/119111039 [RAB8A]/119111041 [RAB8A] -> 119093523 [SQSTM1]/119093524 [SQSTM1]
  119098229 [PRKCD]/119109325 [PRKCD] -> 119104191 [JNK]/119104281 [JNK]
  BNIP3 -| 119111992 [RHEB]/119112922 [RHEB]
  119104138 [RRAGA_B] -> the complex of raptor + 119096573 [MTOR]/119096884 [MTOR]
  Lkb1 -> 119093015 [PRKAA]/119093018 [PRKAA]/119098673 [PRKAA] (phosphorylation)
  119093015 [PRKAA]/119093018 [PRKAA]/119098673 [PRKAA] -> the complex of gig + Tsc1 (phosphorylation)
  119093015 [PRKAA]/119093018 [PRKAA]/119098673 [PRKAA] -| raptor (phosphorylation)
  raptor --- 119096573 [MTOR]/119096884 [MTOR]
  119109128 [CAMKK2] -> 119093015 [PRKAA]/119093018 [PRKAA]/119098673 [PRKAA] (phosphorylation)
  119102764 [MAP3K7] -> 119093015 [PRKAA]/119093018 [PRKAA]/119098673 [PRKAA] (phosphorylation)
  119091343 [PKA]/119107483 [PKA] -| 119093015 [PRKAA]/119093018 [PRKAA]/119098673 [PRKAA]; Atg1; Atg13; 119096453 [GABARAP]/119098560 [MAP1LC]/119098563 [MAP1LC] (phosphorylation)
  119113092 [ITPR1] -| Atg6
  119107386 [TRAF6] -> Atg1 (ubiquitination)
  TP53INP -> Tango5; 119096453 [GABARAP]/119098560 [MAP1LC]/119098563 [MAP1LC]
  119097789 [ERN1]/119097795 [ERN1] -> 119104191 [JNK]/119104281 [JNK] (indirect effect)
  PEK -> eIF2alpha (phosphorylation)
  119099165 [EIF2AK4]/119099654 [EIF2AK4]/119099656 [EIF2AK4] -> eIF2alpha (phosphorylation)
  119096242 [DAPK] group (119096242 [DAPK], 119102293 [DAPK], 119102294 [DAPK], 119102295 [DAPK], 119110910 [DAPK]) -> Atg6 (phosphorylation)
  119092080 [HMGB1]/119107488 [HMGB1] -> Atg6
  119102411 [PIK3R4] -> Pi3K59F/119102932 [PIK3C3]
  119111697 [MTMR3_4]/119111698 [MTMR3_4] -| 1-Phosphatidyl-1D-myo-inositol 3-phosphate (dephosphorylation)
  1-Phosphatidyl-1D-myo-inositol 3-phosphate -> 119095611 [WIPI1_2]
  Rubicon -| Pi3K59F/119102932 [PIK3C3] (indirect effect)
  EDTP -| 1-Phosphatidyl-1D-myo-inositol 3-phosphate (dephosphorylation)
  Atg5 -> 119110356 [ATG3]
  Atg5 -> 119096453 [GABARAP]/119098560 [MAP1LC]/119098563 [MAP1LC] (indirect effect)
  119110356 [ATG3] -> 119096453 [GABARAP]/119098560 [MAP1LC]/119098563 [MAP1LC]
  Atg4a -> 119096453 [GABARAP]/119098560 [MAP1LC]/119098563 [MAP1LC]
  Phosphatidylethanolamine --- 119096453 [GABARAP]/119098560 [MAP1LC]/119098563 [MAP1LC]
  119096453 [GABARAP]/119098560 [MAP1LC]/119098563 [MAP1LC] --- 119093523 [SQSTM1]/119093524 [SQSTM1]/119093703 [WDFY3]
  119093523 [SQSTM1]/119093524 [SQSTM1]/119093703 [WDFY3] --- RpS27A/119102500 [UBB_C]
  119096453 [GABARAP]/119098560 [MAP1LC]/119098563 [MAP1LC] --- Epg5; car group (car, Vps39, 119105475 [VPS11], 119108372 [VPS41]); Bruce
  Epg5 --- Rab7
  car group --- Rab7

Genes
  119102932: phosphatidylinositol 3-kinase catalytic subunit type 3-like [K00914; EC 2.7.1.137]
  Pi3K59F (119102934): phosphatidylinositol 3-kinase catalytic subunit type 3-like [K00914; EC 2.7.1.137]
  119096610: LOW QUALITY PROTEIN: phosphatidylinositol 4,5-bisphosphate 3-kinase catalytic subunit alpha isoform-like [K00922; EC 2.7.1.153]
  119096930: phosphatidylinositol 4,5-bisphosphate 3-kinase catalytic subunit alpha isoform-like isoform X1 [K00922; EC 2.7.1.153]
  Pi3K92E (119106305): phosphatidylinositol 4,5-bisphosphate 3-kinase catalytic subunit beta isoform-like [K00922; EC 2.7.1.153]
  119090651: phosphatidylinositol 3,4,5-trisphosphate 3-phosphatase and dual-specificity protein phosphatase PTEN-like isoform X1 [K01110; EC 3.1.3.16, 3.1.3.48, 3.1.3.67]
  119091105: phosphatidylinositol 3,4,5-trisphosphate 3-phosphatase and dual-specificity protein phosphatase PTEN-like isoform X1 [K01110; EC 3.1.3.16, 3.1.3.48, 3.1.3.67]
  119094328: phosphatidylinositol 3,4,5-trisphosphate 3-phosphatase and dual-specificity protein phosphatase PTEN-like isoform X1 [K01110; EC 3.1.3.16, 3.1.3.48, 3.1.3.67]
  119089294: procathepsin L-like [K01365; EC 3.4.22.15]
  119089657: procathepsin L-like [K01365; EC 3.4.22.15]
  119090593: procathepsin L-like [K01365; EC 3.4.22.15]
  119091183: LOW QUALITY PROTEIN: digestive cysteine proteinase 2-like [K01365; EC 3.4.22.15]
  119093291: procathepsin L-like [K01365; EC 3.4.22.15]
  119093361: procathepsin L-like [K01365; EC 3.4.22.15]
  119093406: procathepsin L-like [K01365; EC 3.4.22.15]
  119093926: procathepsin L-like [K01365; EC 3.4.22.15]
  119096613: LOW QUALITY PROTEIN: digestive cysteine proteinase 2-like [K01365; EC 3.4.22.15]
  119100575: procathepsin L-like [K01365; EC 3.4.22.15]
  119100594: procathepsin L-like [K01365; EC 3.4.22.15]
  119101069: procathepsin L-like [K01365; EC 3.4.22.15]
  119101269: procathepsin L-like [K01365; EC 3.4.22.15]
  119103063: procathepsin L-like [K01365; EC 3.4.22.15]
  119103684: procathepsin L-like [K01365; EC 3.4.22.15]
  119105813: procathepsin L-like [K01365; EC 3.4.22.15]
  119109731: procathepsin L-like [K01365; EC 3.4.22.15]
  119109767: procathepsin L-like [K01365; EC 3.4.22.15]
  119110901: digestive cysteine proteinase 2-like [K01365; EC 3.4.22.15]
  119112143: procathepsin L-like [K01365; EC 3.4.22.15]
  119112146: procathepsin L-like [K01365; EC 3.4.22.15]
  119112154: procathepsin L-like [K01365; EC 3.4.22.15]
  119112171: procathepsin L-like [K01365; EC 3.4.22.15]
  119112181: procathepsin L-like [K01365; EC 3.4.22.15]
  119112201: procathepsin L-like [K01365; EC 3.4.22.15]
  119112481: procathepsin L-like [K01365; EC 3.4.22.15]
  119092740: lysosomal aspartic protease-like [K01379; EC 3.4.23.5]
  119113630: procardosin-B-like [K01379; EC 3.4.23.5]
  119113773: lysosomal aspartic protease-like [K01379; EC 3.4.23.5]
  119113927: aspartic proteinase A3-like [K01379; EC 3.4.23.5]
  Pi3K21B (119110593): phosphoinositide-3-kinase regulatory subunit alpha/beta/delta [K02649]
  RpS27A (119112848): ubiquitin-small subunit ribosomal protein S27Ae [K02977]
  119107386: TNF receptor-associated factor 6-like [K03175; EC 2.3.2.27]
  eIF2alpha (119096366): translation initiation factor 2 subunit 1 [K03237]
  119091343: cAMP-dependent protein kinase catalytic subunit 1 isoform X1 [K04345; EC 2.7.11.11]
  119107483: cAMP-dependent protein kinase catalytic subunit 1-like isoform X1 [K04345; EC 2.7.11.11]
  119095029: LOW QUALITY PROTEIN: dual specificity mitogen-activated protein kinase kinase dSOR1-like [K04368; EC 2.7.12.2]
  Dsor1 (119095643): dual specificity mitogen-activated protein kinase kinase dSOR1-like isoform X1 [K04368; EC 2.7.12.2]
  119109131: LOW QUALITY PROTEIN: mitogen-activated protein kinase 1-like [K04371; EC 2.7.11.24]
  119109133: LOW QUALITY PROTEIN: mitogen-activated protein kinase 1-like [K04371; EC 2.7.11.24]
  mts (119104250): serine/threonine-protein phosphatase 2A catalytic subunit beta isoform [K04382; EC 3.1.3.16]
  119102764: mitogen-activated protein kinase kinase kinase 7-like [K04427; EC 2.7.11.25]
  119104191: LOW QUALITY PROTEIN: stress-activated protein kinase JNK-like [K04440; EC 2.7.11.24]
  119104281: stress-activated protein kinase JNK-like [K04440; EC 2.7.11.24]
  119099455: RAC serine/threonine-protein kinase-like [K04456; EC 2.7.11.1]
  Akt (119099464): RAC-beta serine/threonine-protein kinase-like [K04456; EC 2.7.11.1]
  119107572: insulin-like [K04526]
  119110259: ribosomal protein S6 kinase beta-1-like [K04688; EC 2.7.11.1]
  119113092: LOW QUALITY PROTEIN: inositol 1,4,5-trisphosphate receptor-like [K04958]
  119107685: inhibitor of nuclear factor kappa-B kinase subunit epsilon-like [K05410; EC 2.7.11.10]
  119107929: inhibitor of nuclear factor kappa-B kinase subunit epsilon-like [K05410; EC 2.7.11.10]
  119098229: LOW QUALITY PROTEIN: putative protein kinase C delta type homolog [K06068; EC 2.7.11.13]
  119109325: putative protein kinase C delta type homolog [K06068; EC 2.7.11.13]
  119113667: 3-phosphoinositide-dependent protein kinase 1-like isoform X1 [K06276; EC 2.7.11.1]
  119113668: 3-phosphoinositide-dependent protein kinase 1-like isoform X1 [K06276; EC 2.7.11.1]
  119109452: lysosome-associated membrane glycoprotein 1-like [K06528]
  chico (119100198): insulin receptor substrate 2 [K07187]
  119093015: 5'-AMP-activated protein kinase catalytic subunit alpha-2-like isoform X1 [K07198; EC 2.7.11.31]
  119093018: LOW QUALITY PROTEIN: 5'-AMP-activated protein kinase catalytic subunit alpha-2-like [K07198; EC 2.7.11.31]
  119098673: 5'-AMP-activated protein kinase catalytic subunit alpha-2-like isoform X1 [K07198; EC 2.7.11.31]
  119096573: serine/threonine-protein kinase mTOR-like [K07203; EC 2.7.11.1]
  119096884: serine/threonine-protein kinase mTOR-like [K07203; EC 2.7.11.1]
  raptor (119102420): regulatory associated protein of mTOR [K07204]
  Tsc1 (119101723): tuberous sclerosis 1 [K07206]
  gig (119098352): tuberin-like [K07207]
  119111992: GTP-binding protein Rheb homolog [K07208]
  119112922: GTP-binding protein Rheb homolog [K07208]
  Lkb1 (119113145): serine/threonine-protein kinase STK11-like [K07298; EC 2.7.11.1]
  119109128: calcium/calmodulin-dependent protein kinase kinase 1-like [K07359; EC 2.7.11.17]
  119092692: Ras-related protein R-Ras2 [K07830]
  119096857: Ras-related protein M-Ras [K07831]
  119093321: ras-related protein Rab-1A-like isoform X1 [K07874]
  Rab7 (119112252): ras-related protein Rab-7a-like [K07897; EC 3.6.5.2]
  119111039: ras-related protein Rab-8A-like [K07901]
  119111041: LOW QUALITY PROTEIN: ras-related protein Rab-8A-like [K07901]
  Rab39 (119100980): Ras-related protein Rab-39B [K07925]
  Atg1 (119111543): serine/threonine-protein kinase unc-51-like [K08269; EC 2.7.11.1]
  Atg13 (119107470): autophagy-related protein 13 [K08331]
  119102411: LOW QUALITY PROTEIN: phosphoinositide 3-kinase regulatory subunit 4-like [K08333; EC 2.7.11.1]
  Atg6 (119093713): beclin [K08334]
  Atg5 (119101438): autophagy-related protein 5 [K08339]
  119096453: GABA(A) receptor-associated protein [K08341]
  Atg4a (119091373): cysteine protease ATG4 [K08342; EC 3.4.22.-]
  119110356: ubiquitin-like-conjugating enzyme ATG3 [K08343]
  119095535: synaptobrevin homolog YKT6-like [K08516]
  119102500: ubiquitin B/C [K08770]
  119096242: death-associated protein kinase 1-like [K08803; EC 2.7.11.1]
  119102293: death-associated protein kinase dapk-1-like [K08803; EC 2.7.11.1]
  119102294: death-associated protein kinase 1-like [K08803; EC 2.7.11.1]
  119102295: death-associated protein kinase 2-like [K08803; EC 2.7.11.1]
  119110910: death-associated protein kinase 2-like [K08803; EC 2.7.11.1]
  119097789: serine/threonine-protein kinase/endoribonuclease IRE1-like [K08852; EC 2.7.11.1, 3.1.26.-]
  119097795: LOW QUALITY PROTEIN: serine/threonine-protein kinase/endoribonuclease IRE1-like [K08852; EC 2.7.11.1, 3.1.26.-]
  PEK (119092263): eukaryotic translation initiation factor 2-alpha kinase 3-like [K08860; EC 2.7.11.1]
  119098560: microtubule-associated proteins 1A\/1B light chain 3B-like [K10435]
  119098563: microtubule-associated proteins 1A\/1B light chain 3B-like [K10435]
  Bruce (119094553): LOW QUALITY PROTEIN: baculoviral IAP repeat-containing protein 6-like [K10586; EC 2.3.2.23]
  119092080: high mobility group protein DSP1-like [K10802]
  119107488: high mobility group protein DSP1-like [K10802]
  119093523: protein ref(2)P-like [K14381]
  119093524: sequestosome-1-like [K14381]
  BNIP3 (119095615): BCL2/adenovirus E1B 19 kDa protein-interacting protein 3-like [K15464]
  119104138: ras-related GTP-binding protein A-like [K16185]
  119099165: eIF-2-alpha kinase GCN2-like [K16196; EC 2.7.11.1]
  119099654: eIF-2-alpha kinase GCN2-like [K16196; EC 2.7.11.1]
  119099656: eIF-2-alpha kinase GCN2-like [K16196; EC 2.7.11.1]
  Atg17 (119109936): LOW QUALITY PROTEIN: RB1-inducible coiled-coil protein 1-like [K17589]
  119091690: immunoglobulin-binding protein 1b-like [K17606]
  Atg10 (119107847): ubiquitin-like-conjugating enzyme ATG10 [K17888]
  Atg14 (119111523): beclin 1-associated autophagy-related key regulator [K17889]
  119093513: autophagy-related protein 2 homolog B-like [K17906]
  Atg9 (119089500): autophagy-related protein 9 [K17907]
  119095611: WD repeat domain phosphoinositide-interacting protein 2-like [K17908]
  119111697: myotubularin-related protein 3-like [K18082; EC 3.1.3.48, 3.1.3.64, 3.1.3.95]
  119111698: LOW QUALITY PROTEIN: myotubularin-related protein 3-like [K18082; EC 3.1.3.48, 3.1.3.64, 3.1.3.95]
  EDTP (119092266): myotubularin-related protein 14-like [K18086; EC 3.1.3.64, 3.1.3.95]
  Rubicon (119097517): run domain Beclin-1 interacting and cysteine-rich containing protein [K19330]
  Atg101 (119110233): autophagy-related protein 101 [K19730]
  119105475: vacuolar protein sorting-associated protein 11 homolog [K20179]
  car (119111883): vacuolar protein sorting-associated protein 33A [K20182]
  Vps39 (119107671): Vam6/Vps39-like protein vacuolar protein sorting-associated protein 39 [K20183]
  119108372: vacuolar protein sorting-associated protein 41 homolog [K20184]
  TP53INP (119105481): tumor protein p53-inducible nuclear protein 2 [K21247]
  Tango5 (119114789): vacuole membrane protein 1-like [K21248]
  119093703: LOW QUALITY PROTEIN: WD repeat and FYVE domain-containing protein 3-like [K22262]
  Epg5 (119110078): ectopic P granules protein 5 [K23883]
